# Cellular respiration > oxidative phosphorylation > NADH dehydrogenase complex > non-core modules > alpha subcomplex > component NDUFA2

Organism: Avicennia marina
Source: MapMan bin assignment (PLAZA 5.0)

Genes assigned to this bin (1):
- MSTRG.18590

Identifier: 2.4.1.4.1.2
Parent bin: Cellular respiration > oxidative phosphorylation > NADH dehydrogenase complex > non-core modules > alpha subcomplex
